# Sulfur metabolism - Pseudocitrobacter corydidari
KEGG pathway psgc00920
Organism: Pseudocitrobacter corydidari (Prokaryotes > Bacteria > Enterobacteria > Pseudocitrobacter)
Derived from the reference map by orthology, which does not show that the pathway is active here.
Class: Metabolism > Energy metabolism

Sulfur is an essential element for life and the metabolism of organic sulfur compounds plays an important role in the global sulfur cycle. Sulfur occurs in various oxidation states ranging from +6 in sulfate to -2 in sulfide (H2S). Sulfate reduction can occur in both an energy consuming assimilatory pathway and an energy producing dissimilatory pathway. The assimilatory pathway, which is found in a wide range of organisms, produces reduced sulfur compounds for the biosynthesis of S-containing amino acids and does not lead to direct excretion of sulfide. In the dissimilatory pathway, which is restricted to obligatory anaerobic bacterial and archaeal lineages, sulfate (or sulfur) is the terminal electron acceptor of the respiratory chain producing large quantities of inorganic sulfide. Both pathways start from the activation of sulfate by reaction with ATP to form adenylyl sulfate (APS). In the assimilatory pathway APS is converted to 3'-phosphoadenylyl sulfate (PAPS) and then reduced to sulfite, and sulfite is further reduced to sulfide by the assimilatory sulfite reductase. In the dissimilatory pathway APS is directly reduced to sulfite, and sulfite is further reduced to sulfide by the dissimilatory sulfite reductase. The capacity for oxidation of sulfur is quite widespread among bacteria and archaea, comprising phototrophs and chemolithoautotrophs. The SOX (sulfur-oxidation) system is a well-known sulfur oxidation pathway and is found in both photosynthetic and non-photosynthetic sulfur-oxidizing bacteria. Green sulfur bacteria and purple sulfur bacteria carry out anoxygenic photosynthesis with reduced sulfur compounds such as sulfide and elemental sulfur, as well as thiosulfate (in some species with the SOX system), as the electron donor for photoautotrophic growth. In some chemolithoautotrophic sulfur oxidizers (such as Thiobacillus denitrificans), it has been suggested that dissimilatory sulfur reduction enzymes operate in the reverse direction, forming a sulfur oxidation pathway from sulfite to APS and then to sulfate.

Assimilatory sulfate reduction, sulfate => H2S (module M00176, complete in this genome)
Step 1: Sulfate <=> Adenylyl sulfate. ATP + Sulfate <=> Diphosphate + Adenylyl sulfate (R00529, EC 2.7.7.4). Catalysed by sulfate adenylyltransferase subunit 1: cysN (G163CM_45710); sulfate adenylyltransferase subunit 2: cysD (G163CM_45700).
Step 2: Adenylyl sulfate => 3'-Phosphoadenylyl sulfate. ATP + Adenylyl sulfate <=> ADP + 3'-Phosphoadenylyl sulfate (R00509, EC 2.7.1.25). Catalysed by adenylylsulfate kinase: cysC (G163CM_45720).
Step 3: 3'-Phosphoadenylyl sulfate => Sulfite. Thioredoxin + 3'-Phosphoadenylyl sulfate <=> Thioredoxin disulfide + Sulfite + Adenosine 3',5'-bisphosphate (R02021, EC 1.8.4.8). Catalysed by phosphoadenosine phosphosulfate reductase: cysH (G163CM_45660).
Step 4: Sulfite <=> Hydrogen sulfide. Hydrogen sulfide + 3 NADP+ + 3 H2O <=> Sulfite + 3 NADPH + 3 H+ (R00858, EC 1.8.1.2). Catalysed by sulfite reductase (NADPH) flavoprotein alpha-component: cysJ (G163CM_45640); sulfite reductase (NADPH) hemoprotein beta-component: cysI (G163CM_45650).

Cysteine biosynthesis, serine => cysteine (module M00021, complete in this genome)
Step 1: L-Serine => O-Acetyl-L-serine. L-Serine + Acetyl-CoA <=> O-Acetyl-L-serine + CoA (R00586, EC 2.3.1.30). Catalysed by serine O-acetyltransferase: cysE_2 (G163CM_37250), G163CM_42350.
Step 2: O-Acetyl-L-serine + Hydrogen sulfide => L-Cysteine. O-Acetyl-L-serine + Hydrogen sulfide <=> L-Cysteine + Acetate (R00897, EC 2.5.1.47). Catalysed by cysteine synthase: cysK (G163CM_02170), sbnA (G163CM_23970).

Further reactions
3'-Phosphoadenylyl sulfate => Adenylyl sulfate. 3'-Phosphoadenylyl sulfate + H2O <=> Adenylyl sulfate + Orthophosphate (R00508, EC 3.1.3.7). Catalysed by 3'(2'), 5'-bisphosphate nucleotidase: cysQ (G163CM_30870).
O-Succinyl-L-homoserine + Hydrogen sulfide => Succinate + L-Homocysteine. O-Succinyl-L-homoserine + Hydrogen sulfide <=> L-Homocysteine + Succinate (R01288, EC 2.5.1.48). Catalysed by cystathionine gamma-synthase: metB (G163CM_34820).
Dimethyl sulfoxide => Dimethyl sulfide. Dimethyl sulfide + Menaquinone + H2O <=> Dimethyl sulfoxide + Menaquinol (R09501, EC 1.8.5.3). Catalysed by anaerobic dimethyl sulfoxide reductase subunit A: dmsA_1 (G163CM_12890), dmsA_2 (G163CM_19000); anaerobic dimethyl sulfoxide reductase subunit B: dmsB_1 (G163CM_12850), dmsB_2 (G163CM_12900), dmsB_3 (G163CM_18990); anaerobic dimethyl sulfoxide reductase subunit C: dmsC_3 (G163CM_18980).
Thiosulfate => Sulfite. Thiosulfate + Cyanide ion <=> Sulfite + Thiocyanate (R01931, EC 2.8.1.1). Catalysed by thiosulfate/3-mercaptopyruvate sulfurtransferase: sseA (G163CM_01400); thiosulfate sulfurtransferase: glpE (G163CM_38990).
L-Homoserine => O-Succinyl-L-homoserine. Succinyl-CoA + L-Homoserine <=> CoA + O-Succinyl-L-homoserine (R01777, EC 2.3.1.46). Catalysed by homoserine O-succinyltransferase/O-acetyltransferase: metAS (G163CM_33060).
Taurine => Sulfite. Taurine + 2-Oxoglutarate + Oxygen <=> Sulfite + Aminoacetaldehyde + Succinate + CO2 (R05320, EC 1.14.11.17). Catalysed by taurine dioxygenase: tauD (G163CM_24990).
Alkanesulfonate => Sulfite. Alkanesulfonate + Reduced FMN + Oxygen <=> Aldehyde + FMN + Sulfite + H2O (R07210, EC 1.14.14.5). Catalysed by FMN reductase: ssuE (G163CM_18590); alkanesulfonate monooxygenase: msuD (G163CM_15560).
Methanesulfonic acid => Sulfite. Methanesulfonic acid + Reduced FMN + Oxygen <=> FMN + Sulfite + H2O + Formaldehyde (R10206, EC 1.14.14.34, 1.14.14.5). Catalysed by FMN reductase: ssuE; alkanesulfonate monooxygenase: msuD.

Other genes on the map
cysA (G163CM_02080): Sulfate/thiosulfate import ATP-binding protein CysA [K02045; EC 7.3.2.3]
cysT (G163CM_02060): Sulfate transport system permease protein CysT [K02046]
cysW (G163CM_02070): Sulfate transport system permease protein CysW [K02047]
cysP (G163CM_02050): Thiosulfate-binding protein [K02048]
tauB_2 (G163CM_25010): Taurine import ATP-binding protein TauB [K10831; EC 7.6.2.7]
tauA_1 (G163CM_17430): Taurine-binding periplasmic protein [K15551]
tauA_2 (G163CM_25020): Taurine-binding periplasmic protein [K15551]
ssuC_2 (G163CM_17420): Putative aliphatic sulfonates transport permease protein SsuC [K15552]
ssuC_4 (G163CM_25000): Putative aliphatic sulfonates transport permease protein SsuC [K15552]
G163CM_17240: hypothetical protein [K15553]
ssuC_1 (G163CM_17230): Putative aliphatic sulfonates transport permease protein SsuC [K15554]
ssuB_1 (G163CM_17220): Aliphatic sulfonates import ATP-binding protein SsuB [K15555; EC 7.6.2.14]
sbp (G163CM_36700): Sulfate-binding protein [K23163]

Modules complete in this genome
Cysteine biosynthesis, serine => cysteine (M00021)
Assimilatory sulfate reduction, sulfate => H2S (M00176)
